Target: Syn2
Organism: Mus musculus (translated from human by orthology)
Evidence: text mining, prediction, high-throughput screens or automatic expansion of pathway diagrams; not curated as such by hand
Identifier: Q64332
Protein name: Synapsin-2

Text-mined or predicted regulation:
- Prkg1 (cGMP-dependent protein kinase 1) acts on Syn2 [NetworKIN; PMID 17570479]
- Transcription factors without a cited paper, each regulates transcription of Syn2: Cebpa, Ctcf, E2f4, Fos, Foxa1, Gata3, Runx1, Sox2, Stat1, Tal1, Tfap2c [PAZAR, DoRothEA confidence D]; Esr2 [ReMap, DoRothEA confidence D]
- Phosphorylation at Ser10 by Prkg1 [KEA; PMID 17570479]